A KEGG organism pathway
Organism: Tigriopus californicus (tidepool copepod) (Eukaryotes > Animals > other Arthropods > Crustaceans)
Genes are placed on KEGG's reference pathway by orthology. The organism may not use every step.
Only part of this genome's gene assignments is listed here.

[Reaction sequence 1]
1) Dolichyl phosphate => N-Acetyl-D-glucosaminyldiphosphodolichol. UDP-N-acetyl-alpha-D-glucosamine + Dolichyl phosphate <=> UMP + N-Acetyl-D-glucosaminyldiphosphodolichol (R05969, EC 2.7.8.15). Catalysed by UDP-N-acetylglucosamine--dolichyl-phosphate N-acetylglucosaminephosphotransferase: Alg7 (131893230).
2) N-Acetyl-D-glucosaminyldiphosphodolichol => N,N'-Chitobiosyldiphosphodolichol. UDP-N-acetyl-D-glucosamine + N-Acetyl-D-glucosaminyldiphosphodolichol <=> UDP + N,N'-Chitobiosyldiphosphodolichol (R05970, EC 2.4.1.141). Catalysed by beta-1,4-N-acetylglucosaminyltransferase: Alg13 (131889080); beta-1,4-N-acetylglucosaminyltransferase: Alg14 (131877397).
3) N,N'-Chitobiosyldiphosphodolichol => (GlcNAc)2 (Man)1 (PP-Dol)1. GDP-D-mannose + N,N'-Chitobiosyldiphosphodolichol <=> GDP + G00003 (R05972, EC 2.4.1.142). Catalysed by beta-1,4-mannosyltransferase: Alg1 (131889634).
4) (GlcNAc)2 (Man)1 (PP-Dol)1 => (GlcNAc)2 (Man)2 (PP-Dol)1. GDP-D-mannose + G00003 <=> GDP + G00004 (R05973, EC 2.4.1.132). Catalysed by alpha-1,3/alpha-1,6-mannosyltransferase: Alg2 (131886790).
5) (GlcNAc)2 (Man)2 (PP-Dol)1 => (GlcNAc)2 (Man)3 (PP-Dol)1. GDP-D-mannose + G00004 <=> GDP + G00005 (R06238, EC 2.4.1.257). Catalysed by alpha-1,3/alpha-1,6-mannosyltransferase: Alg2.
6) (GlcNAc)2 (Man)3 (PP-Dol)1 => (GlcNAc)2 (Man)4 (PP-Dol)1. G00005 + GDP-D-mannose <=> G10526 + GDP (R06127, EC 2.4.1.131). Catalysed by alpha-1,2-mannosyltransferase: Alg11 (131878101).
7) (GlcNAc)2 (Man)4 (PP-Dol)1 => (GlcNAc)2 (Man)5 (PP-Dol)1. G10526 + GDP-D-mannose <=> G00006 + GDP (R06128, EC 2.4.1.131). Catalysed by alpha-1,2-mannosyltransferase: Alg11.
8) (GlcNAc)2 (Man)5 (PP-Dol)1 => (GlcNAc)2 (Man)6 (PP-Dol)1. Dolichyl phosphate D-mannose + G00006 <=> Dolichyl phosphate + G10595 (R06258, EC 2.4.1.258). Catalysed by alpha-1,3-mannosyltransferase: Alg3 (131887338).
9) (GlcNAc)2 (Man)6 (PP-Dol)1 => (GlcNAc)2 (Man)7 (PP-Dol)1. Dolichyl phosphate D-mannose + G10595 <=> Dolichyl phosphate + G10596 (R06259, EC 2.4.1.259). Catalysed by alpha-1,2-mannosyltransferase: Alg9 (131881904).
10) (GlcNAc)2 (Man)7 (PP-Dol)1 => (GlcNAc)2 (Man)8 (PP-Dol)1. Dolichyl phosphate D-mannose + G10596 <=> Dolichyl phosphate + G10597 (R06260, EC 2.4.1.260). Catalysed by alpha-1,6-mannosyltransferase: Alg12 (131888816).
11) (GlcNAc)2 (Man)8 (PP-Dol)1 => (GlcNAc)2 (Man)9 (PP-Dol)1. Dolichyl phosphate D-mannose + G10597 <=> Dolichyl phosphate + G00007 (R06261, EC 2.4.1.261). Catalysed by alpha-1,2-mannosyltransferase: Alg9.
12) From the substrate of step 1: Dolichyl phosphate => Dolichyl beta-D-glucosyl phosphate. UDP-glucose + Dolichyl phosphate <=> UDP + Dolichyl beta-D-glucosyl phosphate (R01005, EC 2.4.1.117). Catalysed by dolichyl-phosphate beta-glucosyltransferase: wol (131884777).
13) Dolichyl beta-D-glucosyl phosphate + (GlcNAc)2 (Man)9 (PP-Dol)1 => (Glc)1 (GlcNAc)2 (Man)9 (PP-Dol)1. Dolichyl D-glucosyl phosphate + G00007 <=> Dolichyl phosphate + G10598 (R06262, EC 2.4.1.267). Catalysed by alpha-1,3-glucosyltransferase: gny (131888879).
14) (Glc)1 (GlcNAc)2 (Man)9 (PP-Dol)1 => (Glc)2 (GlcNAc)2 (Man)9 (PP-Dol)1. Dolichyl D-glucosyl phosphate + G10598 <=> Dolichyl phosphate + G10599 (R06263, EC 2.4.1.265). Catalysed by alpha-1,3-glucosyltransferase: xit (131889582).
15) (Glc)2 (GlcNAc)2 (Man)9 (PP-Dol)1 => (Glc)3 (GlcNAc)2 (Man)9 (PP-Dol)1. Dolichyl D-glucosyl phosphate + G10599 <=> Dolichyl phosphate + G00008 (R06264, EC 2.4.1.256). Catalysed by alpha-1,2-glucosyltransferase: Alg10 (131887387).

[Reaction sequence 2]
1) (Glc)3 (GlcNAc)2 (Man)9 (Asn)1 => (Glc)2 (GlcNAc)2 (Man)9 (Asn)1. H2O + G00009 <=> beta-D-Glucose + G00171 (R05979, EC 3.2.1.106). Catalysed by mannosyl-oligosaccharide glucosidase: GCS1 (131891035).
2) (Glc)2 (GlcNAc)2 (Man)9 (Asn)1 => (Glc)1 (GlcNAc)2 (Man)9 (Asn)1. H2O + G00171 <=> D-Glucose + G00010 (R05980, EC 3.2.1.207). Catalysed by mannosyl-oligosaccharide alpha-1,3-glucosidase: GCS2alpha (131878643).
3) (Glc)1 (GlcNAc)2 (Man)9 (Asn)1 => (GlcNAc)2 (Man)9 (Asn)1. H2O + G00010 <=> D-Glucose + G00011 (R05981, EC 3.2.1.207). Catalysed by mannosyl-oligosaccharide alpha-1,3-glucosidase: GCS2alpha.
4) (GlcNAc)2 (Man)9 (Asn)1 => (GlcNAc)2 (Man)8 (Asn)1. H2O + G00011 <=> D-Mannose + G10694 (R06722, EC 3.2.1.209). Catalysed by endoplasmic reticulum Man9GlcNAc2 1,2-alpha-mannosidase: alpha-Man-Ib (131887780).
5) (GlcNAc)2 (Man)8 (Asn)1 => (GlcNAc)2 (Man)5 (Asn)1. G10694 + 3 H2O <=> G00012 + 3 D-Mannose (R12479, EC 3.2.1.113). Catalysed by mannosyl-oligosaccharide alpha-1,2-mannosidase: alpha-Man-Ia (131880098).

[Reaction sequence 3 (genes listed for only part of it)]
1) (GlcNAc)3 (Man)5 (Asn)1 => (GlcNAc)3 (Man)3 (Asn)1. G00013 + 2 H2O <=> G00014 + 2 alpha-D-Mannose (R05984, EC 3.2.1.114). Catalysed by alpha-mannosidase II: alpha-Man-IIa (131889120).
2) (GlcNAc)3 (Man)3 (Asn)1 => (GlcNAc)4 (Man)3 (Asn)1. UDP-N-acetyl-D-glucosamine + G00014 <=> UDP + G00015 (R05985, EC 2.4.1.143). Catalysed by alpha-1,6-mannosyl-glycoprotein beta-1,2-N-acetylglucosaminyltransferase: Mgat2 (131880614).
3) (GlcNAc)4 (Man)3 (Asn)1 => (GlcNAc)5 (Man)3 (Asn)1. UDP-N-acetyl-D-glucosamine + G00015 <=> UDP + G00019 (R05986, EC 2.4.1.144). Catalysed by beta-1,4-mannosyl-glycoprotein beta-1,4-N-acetylglucosaminyltransferase: 131892332.
4) From the product of step 2: (GlcNAc)4 (Man)3 (Asn)1 => (GlcNAc)5 (Man)3 (Asn)1. UDP-N-acetyl-D-glucosamine + G00015 <=> UDP + G00020 (R05987, EC 2.4.1.145). Catalysed by alpha-1,3-mannosylglycoprotein beta-1,4-N-acetylglucosaminyltransferase A/B: Mgat4a (131883250).
5) (GlcNAc)5 (Man)3 (Asn)1 => (GlcNAc)6 (Man)3 (Asn)1. Reaction R05991.
6) (GlcNAc)6 (Man)3 (Asn)1 => (GlcNAc)7 (Man)3 (Asn)1. Reaction R05992.
7) From the product of step 2: (GlcNAc)4 (Man)3 (Asn)1 => Core fucose. GDP-L-fucose + G00015 <=> GDP + Core fucose (R05988, EC 2.4.1.68). Catalysed by glycoprotein 6-alpha-L-fucosyltransferase: 131888825.
8) Core fucose => (Gal)2 (GlcNAc)4 (LFuc)1 (Man)3 (Asn)1. 2 UDP-D-galactose + Core fucose <=> 2 UDP + G00017 (R05989, EC 2.4.1.38). Catalysed by beta-1,4-galactosyltransferase 1: 131884164; beta-1,4-galactosyltransferase 3: 131888568.
9) (Gal)2 (GlcNAc)4 (LFuc)1 (Man)3 (Asn)1 => DS 3. Reaction R05990.

[Further reactions]
(Glc)3 (GlcNAc)2 (Man)9 (PP-Dol)1 + Protein asparagine => Dolichyl diphosphate + (Glc)3 (GlcNAc)2 (Man)9 (Asn)1. Protein asparagine + G00008 <=> Dolichyl diphosphate + G00009 (R05976, EC 2.4.99.18). Catalysed by dolichyl-diphosphooligosaccharide---protein glycosyltransferase subunit 1 (ribophorin I): 131880672; dolichyl-diphosphooligosaccharide---protein glycosyltransferase subunit 2 (ribophorin II): OstDelta (131888720); dolichyl-diphosphooligosaccharide---protein glycosyltransferase subunit DAD1/OST2: Dad1 (131888683); dolichyl-diphosphooligosaccharide---protein glycosyltransferase subunit DDOST/WBP1: Ost48 (131888246); dolichyl-diphosphooligosaccharide---protein glycosyltransferase subunit MAGT1/TUSC3: Ostgamma (131892704); oligosaccharyltransferase complex subunit OSTC: 131881198; dolichyl-diphosphooligosaccharide--protein glycosyltransferase subunit KCP2: 131888900.
Dolichol => Dolichyl phosphate. CTP + Dolichol <=> CDP + Dolichyl phosphate (R01018, EC 2.7.1.108). Catalysed by dolichol kinase: Dolk (131883967).
GDP-mannose + Dolichyl phosphate => Dolichyl phosphate D-mannose. GDP-mannose + Dolichyl phosphate <=> GDP + Dolichyl phosphate D-mannose (R01009, EC 2.4.1.83). Catalysed by dolichol-phosphate mannosyltransferase: Dpm1 (131889317); dolichol-phosphate mannosyltransferase subunit 3: Dpm3 (131889465).
(GlcNAc)2 (Man)5 (Asn)1 => (GlcNAc)3 (Man)5 (Asn)1. UDP-N-acetyl-D-glucosamine + G00012 <=> UDP + G00013 (R05983, EC 2.4.1.101). Catalysed by alpha-1,3-mannosyl-glycoprotein beta-1,2-N-acetylglucosaminyltransferase: 131892605.
Dolichyl diphosphate => Dolichyl phosphate. Dolichyl diphosphate + H2O <=> Dolichyl phosphate + Orthophosphate (R01004, EC 3.6.1.43). Catalysed by dolichyldiphosphatase: 131878821.
Polyprenol => Dolichol. Dolichol + NADP+ <=> Polyprenol + NADPH + H+ (R12299, EC 1.3.1.94). Catalysed by 3-oxo-5-alpha-steroid 4-dehydrogenase 3 / polyprenol reductase: 131890488.
Polyprenol => ditrans,polycis-Polyprenal. Polyprenol + NAD+ <=> ditrans,polycis-Polyprenal + NADH + H+ (R13402, EC 1.1.1.441). Catalysed by polyprenol dehydrogenase [NAD(P)H]: 131877462.
ditrans,polycis-Polyprenal => Dolichal. Dolichal + NADP+ <=> ditrans,polycis-Polyprenal + NADPH + H+ (R13444, EC 1.3.1.94). Catalysed by 3-oxo-5-alpha-steroid 4-dehydrogenase 3 / polyprenol reductase: 131890488.
Dolichal => Dolichol. Dolichol + NADP+ <=> Dolichal + NADPH + H+ (R13403, EC 1.1.1.441). Catalysed by polyprenol dehydrogenase [NAD(P)H]: 131877462.

[Interactions and regulation (reference wiring, genes placed by orthology)]
alpha-Man-Ib is linked to alpha-Man-Ia (relation type not given).
alpha-Man-Ia is linked to 131892605 [MGAT1] (relation type not given).

Name of this pathway: N-Glycan biosynthesis - Tigriopus californicus (tidepool copepod)
KEGG pathway tcf00510
Class: Metabolism > Glycan biosynthesis and metabolism

[Modules complete in this genome]
N-glycan precursor biosynthesis (M00055)
N-glycosylation by oligosaccharyltransferase (M00072)
N-glycan precursor trimming (M00073)
